Shigellosis - Providencia zhejiangensis
KEGG pathway pzn05131
Organism: Providencia zhejiangensis (Prokaryotes > Bacteria > Enterobacteria > Providencia)
Genes are placed on KEGG's reference pathway by orthology. The organism may not use every step.
Only part of this genome's gene assignments is listed here.
Class: Human Diseases > Infectious disease: bacterial

Genes
ACE2AM_12495: FliC/FljB family flagellin [K02406]
ACE2AM_05495: fimbrial protein [K07345]
ACE2AM_05835: fimbrial protein [K07345]
ACE2AM_10045: fimbrial protein [K07345]
ACE2AM_10680: fimbrial protein [K07345]
ACE2AM_10835: fimbrial protein [K07345]
sctE (ACE2AM_01005): invasin B [K13285]
sctI (ACE2AM_01090): type III secretion system protein [K22487]
